Organism: Allopontixanthobacter sediminis. Proteins placed by automatic annotation (unreviewed entries).

Sub-pathway: isopentenyl diphosphate from 1-deoxy-D-xylulose 5-phosphate
Step 1 of 6: 1-deoxy-D-xylulose-5-phosphate reductoisomerase (EC 1.1.1.267). Genes: dxr (GRI65_05665, A0A845AY62)
  2-C-methyl-D-erythritol 4-phosphate + NADP(+) = 1-deoxy-D-xylulose 5-phosphate + NADPH + H(+) [RHEA:13717]
Step 3 of 6: 4-(cytidine 5'-diphospho)-2-C-methyl-D-erythritol kinase (EC 2.7.1.148). Genes: ispE (GRI65_03250, A0A845B1D9)
  4-CDP-2-C-methyl-D-erythritol + ATP = 4-CDP-2-C-methyl-D-erythritol 2-phosphate + ADP + H(+) [RHEA:18437]
Step 4 of 6: 2-C-methyl-D-erythritol 2,4-cyclodiphosphate synthase (EC 4.6.1.12); 2-C-methyl-D-erythritol 4-phosphate cytidylyltransferase (EC 2.7.7.60). Genes: ispDF (GRI65_03835, A0A845B2C8)
  4-CDP-2-C-methyl-D-erythritol 2-phosphate = 2-C-methyl-D-erythritol 2,4-cyclic diphosphate + CMP [RHEA:23864]
  2-C-methyl-D-erythritol 4-phosphate + CTP + H(+) = 4-CDP-2-C-methyl-D-erythritol + diphosphate [RHEA:13429]
Step 5 of 6: (E)-4-hydroxy-3-methylbut-2-enyl-diphosphate synthase (flavodoxin) (EC 1.17.7.3). Genes: ispG (GRI65_06620, A0A845B1X0)
  (2E)-4-hydroxy-3-methylbut-2-enyl diphosphate + oxidized [flavodoxin] + H2O + 2 H(+) = 2-C-methyl-D-erythritol 2,4-cyclic diphosphate + reduced [flavodoxin] [RHEA:43604]
Step 6 of 6: 4-hydroxy-3-methylbut-2-enyl diphosphate reductase (EC 1.17.7.4). Genes: ispH (GRI65_00010, A0A845ATE2), ispH (GRI65_11910, A0A845B6Q6)
  isopentenyl diphosphate + 2 oxidized [2Fe-2S]-[ferredoxin] + H2O = (2E)-4-hydroxy-3-methylbut-2-enyl diphosphate + 2 reduced [2Fe-2S]-[ferredoxin] + 2 H(+) [RHEA:24488]
  dimethylallyl diphosphate + 2 oxidized [2Fe-2S]-[ferredoxin] + H2O = (2E)-4-hydroxy-3-methylbut-2-enyl diphosphate + 2 reduced [2Fe-2S]-[ferredoxin] + 2 H(+) [RHEA:24825]

Pathway: isopentenyl diphosphate biosynthesis via DXP pathway (isoprenoid biosynthesis) in Allopontixanthobacter sediminis.
